One subsystem of AGORA2 Campylobacter coli 14983A, a genome-scale metabolic model of Campylobacter coli 14983A, version 2.01: 6 reactions and 5 genes.

1. glutamate racemase, EC 5.1.1.3
   D-Glutamate <=> L-glutamate  (cytosol)
   Genes: CC14983A_RS00535

2. L-Alanine Transaminase, EC 2.6.1.2
   2-Oxoglutarate + L-alanine <=> L-glutamate + Pyruvate  (cytosol)

3. Glutamine Synthetase, EC 6.3.1.2
   ATP + L-glutamate + Ammonium => ADP + L-glutamine + H+ + phosphate  (cytosol)
   Genes: CC14983A_RS05960

4. L-Glutamate:NADP+ oxidoreductase (transaminating), EC 1.4.1.13
   2 L-glutamate + NADP+ <=> 2-Oxoglutarate + L-glutamine + H+ + NADPH  (cytosol)
   Genes: CC14983A_RS00065 and CC14983A_RS00060

5. 1-pyrroline-5-carboxylate dehydrogenase, EC 1.5.1.12
   1-Pyrroline-5-carboxylate + 2 H2O + NAD+ => L-glutamate + H+ + NADH  (cytosol)
   Genes: CC14983A_RS01345

6. 1-pyrroline-5-carboxylate dehydrogenase, EC 1.5.1.12
   L-Glutamate 5-semialdehyde + H2O + NAD+ => L-glutamate + 2 H+ + NADH  (cytosol)
   Genes: CC14983A_RS01345

Subsystem: Glutamate metabolism